Organism: Gordonia spumicola. Proteins placed by automatic annotation (unreviewed entries).

Sub-pathway: sn-glycerol 3-phosphate from glycerol
Step 1 of 1: glycerol kinase (EC 2.7.1.30). Genes: glpK (nbrc107696_24490, A0A7I9VAA0)
  glycerol + ATP = sn-glycerol 3-phosphate + ADP + H(+) [RHEA:21644]

Pathway: glycerol degradation via glycerol kinase pathway (polyol metabolism) in Gordonia spumicola.
